A KEGG organism pathway
Organism: Stenotrophomonas geniculata (Prokaryotes > Bacteria > other Gammaproteobacteria > Stenotrophomonas)
The steps and any description are KEGG's general ones. This genome's genes are matched to them by orthology.

Reactions
- sn-Glycerol 3-phosphate => 1-Acyl-sn-glycerol 3-phosphate. sn-Glycerol 3-phosphate + Acyl-CoA <=> 1-Acyl-sn-glycerol 3-phosphate + CoA (R00851, EC 2.3.1.15). Catalysed by glycerol-3-phosphate O-acyltransferase: plsB (RKE57_00130).
- 1,2-Diacyl-sn-glycerol => Phosphatidate. ATP + 1,2-Diacyl-sn-glycerol <=> ADP + Phosphatidate (R02240, EC 2.7.1.107). Catalysed by diacylglycerol kinase (ATP): RKE57_03165, RKE57_12045.
- D-Glycerate => 3-Phospho-D-glycerate. ATP + D-Glycerate <=> ADP + 3-Phospho-D-glycerate (R01514, EC 2.7.1.31). Catalysed by D-glycerate 3-kinase: RKE57_15770.
- Glycerol <=> D-Glyceraldehyde. Glycerol + NADP+ <=> D-Glyceraldehyde + NADPH + H+ (R01041, EC 1.1.1.2). Catalysed by alcohol dehydrogenase (NADP+): RKE57_17710.

This pathway is Glycerolipid metabolism - Stenotrophomonas geniculata.
KEGG pathway sgen00561
Class: Metabolism > Lipid metabolism
